TRIUR3_20609 targets
Triticum urartu, PlantRegMap

Method: promoter scan with the factor's binding motif, no further support

Genes with the motif in their promoter (938):
TRIUR3_34923, TRIUR3_00723, TRIUR3_19460, TRIUR3_12735, TRIUR3_17541, TRIUR3_09416, TRIUR3_10374, TRIUR3_13807, TRIUR3_31873, TRIUR3_14357, TRIUR3_19347, TRIUR3_02599, TRIUR3_03062, EPlTURG00000000527, TRIUR3_01023, TRIUR3_11675, TRIUR3_02818, TRIUR3_05981, TRIUR3_09702, TRIUR3_17135, TRIUR3_30848, TRIUR3_22084, TRIUR3_29004, TRIUR3_21445, TRIUR3_08226,
TRIUR3_12577, TRIUR3_25550, TRIUR3_12663, TRIUR3_05216, TRIUR3_24934, TRIUR3_04493, TRIUR3_27019, TRIUR3_27813, TRIUR3_16703, TRIUR3_01132, TRIUR3_18199, TRIUR3_13206, TRIUR3_34352, TRIUR3_01847, TRIUR3_14901, TRIUR3_23797, EPlTURG00000000951, TRIUR3_25359, TRIUR3_32612, TRIUR3_35411, EPlTURG00000002589, TRIUR3_23009, TRIUR3_08514, TRIUR3_10660, TRIUR3_10867,
TRIUR3_18523, TRIUR3_24524, TRIUR3_08471, TRIUR3_17228, TRIUR3_21072, TRIUR3_02941, TRIUR3_04001, TRIUR3_15486, TRIUR3_00586, TRIUR3_26975, TRIUR3_12149, EPlTURG00000000558, TRIUR3_06305, TRIUR3_15538, TRIUR3_21790, TRIUR3_17884, TRIUR3_17007, TRIUR3_08513, TRIUR3_34447, TRIUR3_02482, TRIUR3_11815, TRIUR3_30702, TRIUR3_26880, TRIUR3_01417, TRIUR3_07017,
TRIUR3_09776, TRIUR3_03729, TRIUR3_01062, TRIUR3_09402, TRIUR3_32519, TRIUR3_12837, TRIUR3_17742, TRIUR3_34521, TRIUR3_12029, TRIUR3_06630, TRIUR3_18907, TRIUR3_34144, TRIUR3_11974, TRIUR3_09628, TRIUR3_14920, TRIUR3_24082, TRIUR3_31870, TRIUR3_01523, TRIUR3_21104, TRIUR3_12383, TRIUR3_20424, TRIUR3_27881, TRIUR3_25788, TRIUR3_17557, TRIUR3_21777,
TRIUR3_22853, TRIUR3_25659, TRIUR3_04719, TRIUR3_29904, TRIUR3_27479, TRIUR3_13455, TRIUR3_07614, TRIUR3_23602, TRIUR3_16179, TRIUR3_04409, TRIUR3_17420, TRIUR3_25594, TRIUR3_12402, TRIUR3_09869, TRIUR3_31147, TRIUR3_16743, TRIUR3_08813, TRIUR3_24178, TRIUR3_19173, TRIUR3_33487, TRIUR3_15230, TRIUR3_05009, TRIUR3_18014, TRIUR3_33976, TRIUR3_24545,
TRIUR3_24210, TRIUR3_33651, TRIUR3_07867, TRIUR3_35429, TRIUR3_18078, TRIUR3_27569, TRIUR3_29196, TRIUR3_01858, TRIUR3_13685, TRIUR3_00370, EPlTURG00000010077, TRIUR3_03679, TRIUR3_11535, TRIUR3_02042, TRIUR3_29276, TRIUR3_06195, TRIUR3_15817, TRIUR3_18751, TRIUR3_14482, TRIUR3_03510, EPlTURG00000000249, TRIUR3_31481, TRIUR3_24843, TRIUR3_14877, TRIUR3_25450,
TRIUR3_21793, TRIUR3_22362, TRIUR3_29231, TRIUR3_25615, TRIUR3_10141, TRIUR3_07818, TRIUR3_08109, TRIUR3_27514, TRIUR3_30265, TRIUR3_29561, TRIUR3_18281, TRIUR3_16786, TRIUR3_15044, EPlTURG00000000841, TRIUR3_31029, TRIUR3_22612, TRIUR3_32094, TRIUR3_29983, TRIUR3_13842, TRIUR3_30999, TRIUR3_23036, TRIUR3_01366, TRIUR3_02428, TRIUR3_33931, EPlTURG00000000111,
TRIUR3_22738, TRIUR3_32045, TRIUR3_10601, TRIUR3_07268, EPlTURG00000000139, TRIUR3_31400, TRIUR3_28280, TRIUR3_01312, TRIUR3_35112, TRIUR3_05258, TRIUR3_27212, TRIUR3_16271, TRIUR3_07055, TRIUR3_19659, TRIUR3_30065, TRIUR3_17034, TRIUR3_10342, TRIUR3_11526, TRIUR3_33729, TRIUR3_20799, TRIUR3_26345, EPlTURG00000001491, TRIUR3_33138, EPlTURG00000001605, TRIUR3_10489,
TRIUR3_21670, TRIUR3_01919, TRIUR3_22367, TRIUR3_00585, TRIUR3_19063, EPlTURG00000000593, TRIUR3_34574, TRIUR3_11167, TRIUR3_22061, TRIUR3_19207, TRIUR3_05461, TRIUR3_01027, TRIUR3_18817, TRIUR3_09584, TRIUR3_10585, TRIUR3_26965, TRIUR3_01662, TRIUR3_34898, TRIUR3_30638, TRIUR3_27518, TRIUR3_03344, TRIUR3_00037, TRIUR3_03816, TRIUR3_01253, TRIUR3_02600,
TRIUR3_34883, TRIUR3_12834, TRIUR3_30958, TRIUR3_34906, TRIUR3_28433, EPlTURG00000000365, TRIUR3_06282, TRIUR3_02782, TRIUR3_34868, TRIUR3_31159, TRIUR3_17095, TRIUR3_22598, TRIUR3_22264, TRIUR3_24660, TRIUR3_32347, TRIUR3_11973, EPlTURG00000001176, EPlTURG00000000117, TRIUR3_30232, TRIUR3_03847, TRIUR3_33918, TRIUR3_24474, TRIUR3_16813, TRIUR3_11784, TRIUR3_00461,
TRIUR3_06451, TRIUR3_01103, TRIUR3_17247, EPlTURG00000000594, TRIUR3_33665, TRIUR3_34213, TRIUR3_00926, TRIUR3_04187, TRIUR3_32395, TRIUR3_25008, TRIUR3_32111, TRIUR3_00057, TRIUR3_30306, TRIUR3_28705, TRIUR3_13705, TRIUR3_24817, TRIUR3_08641, TRIUR3_21353, TRIUR3_06884, TRIUR3_13326, TRIUR3_00513, TRIUR3_33749, EPlTURG00000002274, TRIUR3_01145, TRIUR3_28619,
TRIUR3_33547, TRIUR3_05781, TRIUR3_34481, TRIUR3_06155, TRIUR3_22741, TRIUR3_11494, TRIUR3_13510, TRIUR3_23248, TRIUR3_09980, TRIUR3_30531, TRIUR3_32876, TRIUR3_03487, TRIUR3_31179, TRIUR3_21784, TRIUR3_21487, TRIUR3_07258, TRIUR3_01977, TRIUR3_08975, TRIUR3_31364, TRIUR3_08127, TRIUR3_29883, TRIUR3_30205, TRIUR3_15499, TRIUR3_18387, TRIUR3_19319,
TRIUR3_31558, TRIUR3_32256, EPlTURG00000000277, TRIUR3_10767, TRIUR3_07756, TRIUR3_13476, TRIUR3_27883, TRIUR3_31197, TRIUR3_02922, TRIUR3_05978, TRIUR3_09158, TRIUR3_04596, TRIUR3_01809, TRIUR3_08344, TRIUR3_14154, TRIUR3_05029, TRIUR3_18166, TRIUR3_16948, TRIUR3_28863, TRIUR3_30501, TRIUR3_10230, TRIUR3_00547, TRIUR3_29266, TRIUR3_22883, TRIUR3_08228,
TRIUR3_12811, TRIUR3_13591, TRIUR3_17008, TRIUR3_12954, TRIUR3_19172, TRIUR3_16580, TRIUR3_34339, TRIUR3_17405, TRIUR3_28212, TRIUR3_03223, TRIUR3_00482, TRIUR3_04904, TRIUR3_27892, TRIUR3_21650, TRIUR3_19756, TRIUR3_13400, TRIUR3_19362, TRIUR3_28119, TRIUR3_25116, TRIUR3_19796, TRIUR3_06251, TRIUR3_05278, TRIUR3_01962, TRIUR3_27389, TRIUR3_13751,
TRIUR3_30995, TRIUR3_28836, TRIUR3_27983, TRIUR3_14347, TRIUR3_22142, TRIUR3_21187, TRIUR3_20890, TRIUR3_29554, TRIUR3_24756, EPlTURG00000010055, TRIUR3_02755, TRIUR3_20114, TRIUR3_08611, TRIUR3_33834, TRIUR3_26017, TRIUR3_33344, TRIUR3_03860, TRIUR3_32889, TRIUR3_31792, TRIUR3_31996, TRIUR3_17035, TRIUR3_08642, TRIUR3_05771, TRIUR3_08150, TRIUR3_27678,
TRIUR3_23337, TRIUR3_13899, EPlTURG00000000564, EPlTURG00000000479, TRIUR3_25139, TRIUR3_27893, TRIUR3_21081, TRIUR3_32699, TRIUR3_31819, EPlTURG00000000899, TRIUR3_29016, TRIUR3_24959, TRIUR3_26404, TRIUR3_20239, TRIUR3_33926, TRIUR3_05198, TRIUR3_02859, TRIUR3_27623, TRIUR3_23345, TRIUR3_25935, TRIUR3_09579, TRIUR3_18631, TRIUR3_25440, TRIUR3_17578, TRIUR3_16219,
TRIUR3_29174, TRIUR3_14563, TRIUR3_29404, TRIUR3_28512, TRIUR3_28034, TRIUR3_16293, TRIUR3_16762, TRIUR3_12543, TRIUR3_19221, TRIUR3_10062, TRIUR3_28081, TRIUR3_32635, TRIUR3_10449, TRIUR3_04943, TRIUR3_11727, TRIUR3_34861, TRIUR3_20687, TRIUR3_13439, TRIUR3_15321, TRIUR3_23972, TRIUR3_00330, TRIUR3_02856, TRIUR3_25968, TRIUR3_18477, EPlTURG00000002231,
TRIUR3_11329, TRIUR3_14526, TRIUR3_11218, TRIUR3_29668, TRIUR3_12529, TRIUR3_08873, EPlTURG00000000675, TRIUR3_12677, TRIUR3_34974, TRIUR3_08587, TRIUR3_15080, TRIUR3_34001, TRIUR3_01154, TRIUR3_14630, TRIUR3_09875, TRIUR3_09002, TRIUR3_30807, TRIUR3_18279, TRIUR3_28769, TRIUR3_13292, TRIUR3_13958, TRIUR3_06398, TRIUR3_00826, TRIUR3_03051, TRIUR3_27840,
TRIUR3_17584, TRIUR3_29173, TRIUR3_25097, TRIUR3_02022, TRIUR3_06836, TRIUR3_18253, EPlTURG00000002040, TRIUR3_05754, TRIUR3_14178, TRIUR3_21245, TRIUR3_18911, EPlTURG00000002436, TRIUR3_07642, TRIUR3_30753, TRIUR3_19899, TRIUR3_04594, TRIUR3_33046, TRIUR3_01546, TRIUR3_10177, TRIUR3_20344, TRIUR3_29591, TRIUR3_01650, TRIUR3_14472, TRIUR3_21232, TRIUR3_07699,
TRIUR3_11861, TRIUR3_09129, TRIUR3_18093, TRIUR3_34214, TRIUR3_06474, TRIUR3_08737, TRIUR3_27796, TRIUR3_30665, TRIUR3_06695, TRIUR3_05329, TRIUR3_03464, TRIUR3_23967, TRIUR3_01420, TRIUR3_17330, TRIUR3_21624, TRIUR3_13291, TRIUR3_15636, TRIUR3_01667, TRIUR3_24468, TRIUR3_18651, TRIUR3_24337, TRIUR3_29198, TRIUR3_13045, TRIUR3_14236, TRIUR3_35341,
EPlTURG00000002319, TRIUR3_30928, TRIUR3_07012, TRIUR3_00780, TRIUR3_10584, TRIUR3_05217, TRIUR3_15407, TRIUR3_19482, TRIUR3_00244, TRIUR3_08589, TRIUR3_10477, TRIUR3_17258, TRIUR3_09453, TRIUR3_31345, TRIUR3_34982, TRIUR3_12864, TRIUR3_09023, TRIUR3_22866, TRIUR3_10645, TRIUR3_15359, TRIUR3_27392, EPlTURG00000000817, TRIUR3_13572, TRIUR3_28745, TRIUR3_25327,
EPlTURG00000002659, TRIUR3_28331, TRIUR3_17674, TRIUR3_02084, TRIUR3_01411, TRIUR3_11708, TRIUR3_32988, TRIUR3_27658, TRIUR3_23125, TRIUR3_30129, TRIUR3_07508, TRIUR3_09179, TRIUR3_18609, TRIUR3_00804, TRIUR3_28542, TRIUR3_27343, TRIUR3_08654, TRIUR3_12219, TRIUR3_25544, TRIUR3_17453, TRIUR3_24816, TRIUR3_17705, TRIUR3_04679, TRIUR3_25976, TRIUR3_30187,
TRIUR3_02177, TRIUR3_11242, TRIUR3_18640, TRIUR3_17906, TRIUR3_09299, EPlTURG00000001189, TRIUR3_25484, TRIUR3_14314, TRIUR3_05172, TRIUR3_35044, TRIUR3_01894, TRIUR3_17482, TRIUR3_14132, EPlTURG00000001802, TRIUR3_19884, TRIUR3_21769, TRIUR3_23874, TRIUR3_07524, EPlTURG00000000701, TRIUR3_28939, TRIUR3_18453, TRIUR3_20222, TRIUR3_29574, TRIUR3_09198, TRIUR3_07947,
TRIUR3_32181, TRIUR3_29929, TRIUR3_31440, TRIUR3_18245, EPlTURG00000001994, TRIUR3_05231, TRIUR3_35361, TRIUR3_26556, TRIUR3_11275, TRIUR3_17525, TRIUR3_28522, TRIUR3_06969, TRIUR3_33740, TRIUR3_21441, TRIUR3_17775, TRIUR3_18338, TRIUR3_24398, TRIUR3_20245, TRIUR3_26063, TRIUR3_19414, TRIUR3_21320, EPlTURG00000000426, TRIUR3_27900, TRIUR3_02822, TRIUR3_31115,
TRIUR3_06214, TRIUR3_20616, TRIUR3_08586, TRIUR3_29169, TRIUR3_03681, EPlTURG00000002360, EPlTURG00000002495, TRIUR3_35193, TRIUR3_04510, TRIUR3_23418, TRIUR3_15077, TRIUR3_14424, TRIUR3_23866, TRIUR3_01783, TRIUR3_02449, TRIUR3_04809, TRIUR3_11307, TRIUR3_04658, TRIUR3_16469, TRIUR3_30601, EPlTURG00000000114, TRIUR3_27673, TRIUR3_03978, TRIUR3_26536, TRIUR3_24035,
EPlTURG00000000741, TRIUR3_23131, TRIUR3_25796, TRIUR3_11800, TRIUR3_04204, TRIUR3_33281, TRIUR3_05517, EPlTURG00000001451, TRIUR3_07801, TRIUR3_21454, TRIUR3_03896, TRIUR3_22464, TRIUR3_32125, TRIUR3_13144, TRIUR3_34952, TRIUR3_07930, TRIUR3_32839, TRIUR3_32680, TRIUR3_07701, TRIUR3_01014, TRIUR3_18503, TRIUR3_19005, TRIUR3_33298, TRIUR3_32897, TRIUR3_01058,
TRIUR3_11309, TRIUR3_05227, TRIUR3_12740, EPlTURG00000000715, TRIUR3_24544, TRIUR3_26498, TRIUR3_33005, TRIUR3_22255, TRIUR3_05136, TRIUR3_15689, TRIUR3_09509, TRIUR3_30418, TRIUR3_22397, TRIUR3_07814, TRIUR3_26227, TRIUR3_09077, TRIUR3_13605, TRIUR3_21995, TRIUR3_30057, TRIUR3_15065, TRIUR3_21108, TRIUR3_29225, TRIUR3_08007, TRIUR3_25238, TRIUR3_27406,
TRIUR3_01264, TRIUR3_00771, TRIUR3_09036, TRIUR3_17031, EPlTURG00000000297, TRIUR3_17947, EPlTURG00000000240, TRIUR3_07287, TRIUR3_35402, EPlTURG00000002486, TRIUR3_09589, TRIUR3_21651, TRIUR3_05144, TRIUR3_09376, TRIUR3_11504, TRIUR3_32158, TRIUR3_24104, TRIUR3_33635, TRIUR3_17971, TRIUR3_20366, TRIUR3_11972, TRIUR3_19671, TRIUR3_26304, TRIUR3_01781, TRIUR3_16877,
TRIUR3_02292, TRIUR3_23838, TRIUR3_01672, TRIUR3_34617, TRIUR3_28340, TRIUR3_32558, TRIUR3_26380, TRIUR3_10248, TRIUR3_02513, TRIUR3_24392, TRIUR3_22144, TRIUR3_02583, TRIUR3_32046, TRIUR3_00773, TRIUR3_25080, TRIUR3_27301, TRIUR3_04337, TRIUR3_08010, TRIUR3_08098, TRIUR3_28025, TRIUR3_34501, TRIUR3_28538, EPlTURG00000000766, TRIUR3_05769, TRIUR3_01680,
TRIUR3_19845, TRIUR3_15180, TRIUR3_23661, TRIUR3_08591, TRIUR3_00279, TRIUR3_15806, EPlTURG00000001723, EPlTURG00000000722, TRIUR3_00229, TRIUR3_09558, TRIUR3_16991, TRIUR3_10237, TRIUR3_24329, TRIUR3_11533, TRIUR3_09679, TRIUR3_29160, TRIUR3_07143, TRIUR3_04638, TRIUR3_08807, TRIUR3_34148, TRIUR3_02152, TRIUR3_26314, TRIUR3_26911, TRIUR3_29676, TRIUR3_26097,
TRIUR3_18361, TRIUR3_12608, TRIUR3_20342, TRIUR3_15194, TRIUR3_17517, TRIUR3_26065, TRIUR3_06822, TRIUR3_31798, TRIUR3_00488, TRIUR3_25970, TRIUR3_18212, TRIUR3_30233, TRIUR3_23308, TRIUR3_22385, TRIUR3_30490, TRIUR3_08672, TRIUR3_17567, EPlTURG00000002247, TRIUR3_32551, TRIUR3_33071, TRIUR3_03490, TRIUR3_18634, TRIUR3_00503, TRIUR3_17156, TRIUR3_34638,
TRIUR3_33997, TRIUR3_16851, TRIUR3_15820, TRIUR3_05221, TRIUR3_34610, TRIUR3_10257, TRIUR3_20320, TRIUR3_21502, TRIUR3_04488, EPlTURG00000000436, TRIUR3_01555, TRIUR3_23273, TRIUR3_19819, TRIUR3_32132, TRIUR3_02294, TRIUR3_19523, TRIUR3_27018, TRIUR3_20415, TRIUR3_29442, TRIUR3_07372, TRIUR3_21775, TRIUR3_06141, TRIUR3_14024, TRIUR3_13912, TRIUR3_10238,
TRIUR3_15605, TRIUR3_33089, TRIUR3_34071, TRIUR3_28130, TRIUR3_06952, TRIUR3_02716, TRIUR3_11770, TRIUR3_30516, TRIUR3_16742, TRIUR3_22082, TRIUR3_31323, TRIUR3_23057, TRIUR3_32671, TRIUR3_18333, TRIUR3_01836, TRIUR3_23902, TRIUR3_29749, TRIUR3_03580, TRIUR3_33390, TRIUR3_06156, TRIUR3_10535, TRIUR3_12114, TRIUR3_30323, TRIUR3_18223, TRIUR3_22212,
TRIUR3_17568, TRIUR3_03696, TRIUR3_34112, TRIUR3_16606, TRIUR3_08708, TRIUR3_00070, TRIUR3_23936, TRIUR3_16066, TRIUR3_32721, TRIUR3_21282, TRIUR3_11643, TRIUR3_04419, TRIUR3_08229, TRIUR3_02041, TRIUR3_29094, TRIUR3_14655, TRIUR3_33679, TRIUR3_23507, TRIUR3_25471, TRIUR3_22239, TRIUR3_34422, TRIUR3_23607, TRIUR3_14699, TRIUR3_11600, TRIUR3_05832,
TRIUR3_10356, TRIUR3_22092, TRIUR3_06062, TRIUR3_27978, TRIUR3_19675, TRIUR3_00624, TRIUR3_30401, TRIUR3_31556, TRIUR3_31219, EPlTURG00000000075, TRIUR3_31978, TRIUR3_15753, TRIUR3_19998, TRIUR3_04190, TRIUR3_16725, TRIUR3_03913, TRIUR3_27858, TRIUR3_25472, TRIUR3_30091, TRIUR3_21001, TRIUR3_00522, TRIUR3_25234, TRIUR3_25797, TRIUR3_34110, TRIUR3_25055,
TRIUR3_33156, TRIUR3_26774, TRIUR3_19563, TRIUR3_25213, TRIUR3_12776, EPlTURG00000002608, TRIUR3_16687, TRIUR3_21897, TRIUR3_31056, TRIUR3_31746, TRIUR3_18584, TRIUR3_02116, TRIUR3_28855, TRIUR3_08252, TRIUR3_27896, TRIUR3_17142, TRIUR3_13064, TRIUR3_30641, TRIUR3_33598, TRIUR3_30084, TRIUR3_20763, TRIUR3_19176, TRIUR3_22555, TRIUR3_07373, TRIUR3_11648,
TRIUR3_32178, TRIUR3_27790, TRIUR3_06861, TRIUR3_02724, TRIUR3_05083, TRIUR3_34361, TRIUR3_18932, TRIUR3_03160, TRIUR3_14610, TRIUR3_29306, TRIUR3_34543, TRIUR3_03120, TRIUR3_29550, TRIUR3_02114, TRIUR3_34114, TRIUR3_16980, EPlTURG00000001718, TRIUR3_31706, TRIUR3_03914, TRIUR3_20847, TRIUR3_10282, TRIUR3_00267, TRIUR3_26867, TRIUR3_28624, TRIUR3_05982,
TRIUR3_08875, TRIUR3_10740, TRIUR3_27788, TRIUR3_22854, TRIUR3_14439, TRIUR3_09817, TRIUR3_10012, TRIUR3_31951, TRIUR3_25533, TRIUR3_33015, TRIUR3_01088, TRIUR3_08605, TRIUR3_29664
